A KEGG organism pathway
Organism: Metarhizium brunneum (Eukaryotes > Fungi > Ascomycetes > Sordariomycetes)
Derived from the reference map by orthology, which does not show that the pathway is active here.

Reaction sequence 1
1) Palmitoyl-CoA => trans-Hexadec-2-enoyl-CoA. Palmitoyl-CoA + FAD <=> trans-Hexadec-2-enoyl-CoA + FADH2 (R01279, EC 1.3.3.6, 1.3.8.7). Catalysed by acyl-CoA oxidase: POX1 (26239905), ACX1 (26246966); acyl-CoA dehydrogenase: fadE12_0 (26239917), ACAD11 (26244549), Acad10 (26246302).
2) trans-Hexadec-2-enoyl-CoA <=> (S)-3-Hydroxyhexadecanoyl-CoA. (S)-3-Hydroxyhexadecanoyl-CoA <=> trans-Hexadec-2-enoyl-CoA + H2O (R04738, EC 4.2.1.17). Catalysed by enoyl-CoA hydratase: ECHS1 (26238473), G6M90_00g046290 (26242097).
3) (S)-3-Hydroxyhexadecanoyl-CoA <=> 3-Oxopalmitoyl-CoA. (S)-3-Hydroxyhexadecanoyl-CoA + NAD+ <=> 3-Oxopalmitoyl-CoA + NADH + H+ (R04737, EC 1.1.1.35). Catalysed by 3-hydroxyacyl-CoA dehydrogenase: lcdH (26242344).
4) 3-Oxopalmitoyl-CoA <=> Tetradecanoyl-CoA + Acetyl-CoA. Tetradecanoyl-CoA + Acetyl-CoA <=> CoA + 3-Oxopalmitoyl-CoA (R03991, EC 2.3.1.16). Catalysed by acetyl-CoA acyltransferase 1: POT1_0 (26238883), POT1_1 (26239676), Acaa1b (26239966).
5) Tetradecanoyl-CoA => trans-Tetradec-2-enoyl-CoA. Tetradecanoyl-CoA + FAD <=> trans-Tetradec-2-enoyl-CoA + FADH2 (R03990, EC 1.3.3.6, 1.3.8.7). Catalysed by acyl-CoA oxidase: POX1, ACX1; acyl-CoA dehydrogenase: fadE12_0, ACAD11, Acad10.
6) trans-Tetradec-2-enoyl-CoA <=> (S)-3-Hydroxytetradecanoyl-CoA. (S)-3-Hydroxytetradecanoyl-CoA <=> trans-Tetradec-2-enoyl-CoA + H2O (R04740, EC 4.2.1.17). Catalysed by enoyl-CoA hydratase: ECHS1, G6M90_00g046290.
7) (S)-3-Hydroxytetradecanoyl-CoA <=> 3-Oxotetradecanoyl-CoA. (S)-3-Hydroxytetradecanoyl-CoA + NAD+ <=> 3-Oxotetradecanoyl-CoA + NADH (R04739, EC 1.1.1.35). Catalysed by 3-hydroxyacyl-CoA dehydrogenase: lcdH.
8) 3-Oxotetradecanoyl-CoA <=> Lauroyl-CoA + Acetyl-CoA. Lauroyl-CoA + Acetyl-CoA <=> CoA + 3-Oxotetradecanoyl-CoA (R03858, EC 2.3.1.16). Catalysed by acetyl-CoA acyltransferase 1: POT1_0, POT1_1, Acaa1b.
9) Lauroyl-CoA => 2-trans-Dodecenoyl-CoA. Lauroyl-CoA + FAD <=> 2-trans-Dodecenoyl-CoA + FADH2 (R03857, EC 1.3.3.6, 1.3.8.7). Catalysed by acyl-CoA oxidase: POX1, ACX1; acyl-CoA dehydrogenase: fadE12_0, ACAD11, Acad10.
10) 2-trans-Dodecenoyl-CoA <=> (S)-3-Hydroxydodecanoyl-CoA. (S)-3-Hydroxydodecanoyl-CoA <=> 2-trans-Dodecenoyl-CoA + H2O (R04170, EC 4.2.1.17). Catalysed by enoyl-CoA hydratase: ECHS1, G6M90_00g046290.
11) (S)-3-Hydroxydodecanoyl-CoA <=> 3-Oxododecanoyl-CoA. (S)-3-Hydroxydodecanoyl-CoA + NAD+ <=> 3-Oxododecanoyl-CoA + NADH + H+ (R04741, EC 1.1.1.35). Catalysed by 3-hydroxyacyl-CoA dehydrogenase: lcdH.
12) 3-Oxododecanoyl-CoA <=> Decanoyl-CoA + Acetyl-CoA. Decanoyl-CoA + Acetyl-CoA <=> CoA + 3-Oxododecanoyl-CoA (R04742, EC 2.3.1.16). Catalysed by acetyl-CoA acyltransferase 1: POT1_0, POT1_1, Acaa1b.
13) Decanoyl-CoA => trans-Dec-2-enoyl-CoA. Decanoyl-CoA + FAD <=> trans-Dec-2-enoyl-CoA + FADH2 (R04754, EC 1.3.3.6, 1.3.8.7). Catalysed by acyl-CoA oxidase: POX1, ACX1; acyl-CoA dehydrogenase: fadE12_0, ACAD11, Acad10.
14) trans-Dec-2-enoyl-CoA <=> (S)-Hydroxydecanoyl-CoA. (S)-Hydroxydecanoyl-CoA <=> trans-Dec-2-enoyl-CoA + H2O (R04744, EC 4.2.1.17). Catalysed by enoyl-CoA hydratase: ECHS1, G6M90_00g046290.
15) (S)-Hydroxydecanoyl-CoA <=> 3-Oxodecanoyl-CoA. (S)-Hydroxydecanoyl-CoA + NAD+ <=> 3-Oxodecanoyl-CoA + NADH + H+ (R04743, EC 1.1.1.35). Catalysed by 3-hydroxyacyl-CoA dehydrogenase: lcdH.
16) 3-Oxodecanoyl-CoA <=> Octanoyl-CoA + Acetyl-CoA. Octanoyl-CoA + Acetyl-CoA <=> CoA + 3-Oxodecanoyl-CoA (R03778, EC 2.3.1.16). Catalysed by acetyl-CoA acyltransferase 1: POT1_0, POT1_1, Acaa1b.
17) Octanoyl-CoA => trans-Oct-2-enoyl-CoA. Octanoyl-CoA + FAD <=> trans-Oct-2-enoyl-CoA + FADH2 (R03777, EC 1.3.3.6, 1.3.8.7). Catalysed by acyl-CoA oxidase: POX1, ACX1; acyl-CoA dehydrogenase: fadE12_0, ACAD11, Acad10.
18) trans-Oct-2-enoyl-CoA <=> (S)-3-Hydroxyoctanoyl-CoA. (S)-3-Hydroxyoctanoyl-CoA <=> trans-Oct-2-enoyl-CoA + H2O (R04746, EC 4.2.1.17). Catalysed by enoyl-CoA hydratase: ECHS1, G6M90_00g046290.
19) (S)-3-Hydroxyoctanoyl-CoA <=> 3-Oxooctanoyl-CoA. (S)-3-Hydroxyoctanoyl-CoA + NAD+ <=> 3-Oxooctanoyl-CoA + NADH + H+ (R04745, EC 1.1.1.35). Catalysed by 3-hydroxyacyl-CoA dehydrogenase: lcdH.
20) 3-Oxooctanoyl-CoA <=> Hexanoyl-CoA + Acetyl-CoA. Hexanoyl-CoA + Acetyl-CoA <=> CoA + 3-Oxooctanoyl-CoA (R04747, EC 2.3.1.16). Catalysed by acetyl-CoA acyltransferase 1: POT1_0, POT1_1, Acaa1b.
21) Hexanoyl-CoA => trans-Hex-2-enoyl-CoA. Hexanoyl-CoA + FAD <=> trans-Hex-2-enoyl-CoA + FADH2 (R04751, EC 1.3.3.6, 1.3.8.5, 1.3.8.7). Catalysed by acyl-CoA oxidase: POX1, ACX1; acyl-CoA dehydrogenase: fadE12_0, ACAD11, Acad10; short-chain 2-methylacyl-CoA dehydrogenase: Acadsb (26238081).
22) trans-Hex-2-enoyl-CoA <=> (S)-Hydroxyhexanoyl-CoA. (S)-Hydroxyhexanoyl-CoA <=> trans-Hex-2-enoyl-CoA + H2O (R04749, EC 4.2.1.17). Catalysed by enoyl-CoA hydratase: ECHS1, G6M90_00g046290.
23) (S)-Hydroxyhexanoyl-CoA <=> 3-Oxohexanoyl-CoA. (S)-Hydroxyhexanoyl-CoA + NAD+ <=> 3-Oxohexanoyl-CoA + NADH + H+ (R04748, EC 1.1.1.35). Catalysed by 3-hydroxyacyl-CoA dehydrogenase: lcdH.
24) 3-Oxohexanoyl-CoA <=> Butanoyl-CoA + Acetyl-CoA. Acetyl-CoA + Butanoyl-CoA <=> CoA + 3-Oxohexanoyl-CoA (R01177, EC 2.3.1.16, 2.3.1.9). Catalysed by acetyl-CoA C-acetyltransferase: acat1 (26237666), erg10 (26245920); acetyl-CoA acyltransferase 1: POT1_0, POT1_1, Acaa1b.
25) Butanoyl-CoA => Crotonoyl-CoA. Butanoyl-CoA + FAD <=> FADH2 + Crotonoyl-CoA (R01175, EC 1.3.3.6, 1.3.8.7). Catalysed by acyl-CoA oxidase: POX1, ACX1; acyl-CoA dehydrogenase: fadE12_0, ACAD11, Acad10; short-chain 2-methylacyl-CoA dehydrogenase: Acadsb.
26) Crotonoyl-CoA <=> (S)-3-Hydroxybutanoyl-CoA. (S)-3-Hydroxybutanoyl-CoA <=> Crotonoyl-CoA + H2O (R03026, EC 4.2.1.17). Catalysed by enoyl-CoA hydratase: ECHS1, G6M90_00g046290.
27) (S)-3-Hydroxybutanoyl-CoA <=> Acetoacetyl-CoA. (S)-3-Hydroxybutanoyl-CoA + NAD+ <=> Acetoacetyl-CoA + NADH + H+ (R01975, EC 1.1.1.35). Catalysed by 3-hydroxyacyl-CoA dehydrogenase: lcdH.
28) Acetoacetyl-CoA <=> Acetyl-CoA. 2 Acetyl-CoA <=> CoA + Acetoacetyl-CoA (R00238, EC 2.3.1.16, 2.3.1.9). Catalysed by acetyl-CoA C-acetyltransferase: acat1, erg10; acetyl-CoA acyltransferase 1: POT1_0, POT1_1, Acaa1b.

Further reactions
* Hexadecanoic acid <=> Palmitoyl-CoA. ATP + Hexadecanoic acid + CoA <=> AMP + Palmitoyl-CoA + Diphosphate (R01280, EC 6.2.1.3). Catalysed by long-chain-fatty-acid---CoA ligase: LACS7_0 (26239416), FUM16 (26239724), LACS7_1 (26240900).
* Glutaryl-CoA => Crotonoyl-CoA. Glutaryl-CoA + FAD <=> FADH2 + Crotonoyl-CoA + CO2 (R02487, EC 1.3.8.6). Catalysed by glutaryl-CoA dehydrogenase: GCDH (26242187).
* cis,cis-3,6-Dodecadienoyl-CoA <=> trans,cis-Lauro-2,6-dienoyl-CoA (R04756, EC 5.3.3.8). Catalysed by Delta3-Delta2-enoyl-CoA isomerase: Eci2 (26243115), ECI1 (26244919).
* Primary alcohol <=> Aldehyde. Primary alcohol + NAD+ <=> Aldehyde + NADH + H+ (R00623, EC 1.1.1.1). Catalysed by S-(hydroxymethyl)glutathione dehydrogenase / alcohol dehydrogenase: FDH1 (26241618); alcohol dehydrogenase, propanol-preferring: adh-1 (26241873), alcB_1 (26247078), alcB_0 (26247471).
* Aldehyde <=> Fatty acid. Aldehyde + NAD+ + H2O <=> Fatty acid + NADH + H+ (R00631, EC 1.2.1.3). Catalysed by aldehyde dehydrogenase (NAD+): ALTA10_0 (26238360), G6M90_00g073670 (26241731), ALDH (26241987), CLAH10 (26244104), citD (26245844), ALTA10_3 (26246478), ALTA10_1 (26246564), ALDH (26247599).
* Fatty acid => alpha-Hydroxy fatty acid. [Reduced NADPH---hemoprotein reductase] + Fatty acid + Oxygen <=> alpha-Hydroxy fatty acid + [Oxidized NADPH---hemoprotein reductase] + H2O (R04121, EC 1.14.14.1). Catalysed by cytochrome P450 / NADPH-cytochrome P450 reductase: CYP505_1 (26237304), CYP505_0 (26239226).

This pathway is Fatty acid degradation - Metarhizium brunneum.
KEGG pathway mbrn00071
Class: Metabolism > Lipid metabolism

Modules complete in this genome
* beta-Oxidation, acyl-CoA synthesis (M00086)
* beta-Oxidation (M00087)
